A KEGG organism pathway
Organism: Pseudomonas asgharzadehiana (Prokaryotes > Bacteria > other Gammaproteobacteria > Pseudomonas)
Genes are placed on KEGG's reference pathway by orthology. The organism may not use every step.

Reaction sequence 1:
(1) L-Aspartate => Iminoaspartate. L-Aspartate + Oxygen <=> Iminoaspartate + Hydrogen peroxide (R00481, EC 1.4.3.16). Catalysed by L-aspartate oxidase: nadB (KSS96_08020).
(2) Iminoaspartate => Quinolinate. Quinolinate + 2 H2O + Orthophosphate <=> Iminoaspartate + Glycerone phosphate (R04292, EC 2.5.1.72). Catalysed by quinolinate synthase: nadA (KSS96_22700).
(3) Quinolinate => Nicotinate D-ribonucleotide. Nicotinate D-ribonucleotide + Diphosphate + CO2 <=> Quinolinate + 5-Phospho-alpha-D-ribose 1-diphosphate (R03348, EC 2.4.2.19). Catalysed by nicotinate-nucleotide pyrophosphorylase (carboxylating): nadC (KSS96_04805).
(4) Nicotinate D-ribonucleotide <=> Deamino-NAD+. ATP + Nicotinate D-ribonucleotide <=> Diphosphate + Deamino-NAD+ (R03005, EC 2.7.7.18). Catalysed by nicotinate-nucleotide adenylyltransferase: nadD (KSS96_25295).
(5) Deamino-NAD+ => NAD+. ATP + Deamino-NAD+ + Ammonia <=> AMP + Diphosphate + NAD+ (R00189, EC 6.3.1.5). Catalysed by NAD+ synthase: nadE (KSS96_03675), nadE (KSS96_12840).

Further reactions:
- Succinate semialdehyde => Succinate. Succinate semialdehyde + NAD+ + H2O <=> Succinate + NADH + H+ (R00713, EC 1.2.1.16, 1.2.1.24). Catalysed by succinate-semialdehyde dehydrogenase / glutarate-semialdehyde dehydrogenase: gabD (KSS96_01755); succinate-semialdehyde dehydrogenase: KSS96_19405.
- Succinate semialdehyde => Succinate. Succinate semialdehyde + NADP+ + H2O <=> Succinate + NADPH + H+ (R00714, EC 1.2.1.16, 1.2.1.79). Catalysed by succinate-semialdehyde dehydrogenase / glutarate-semialdehyde dehydrogenase: gabD; succinate-semialdehyde dehydrogenase: KSS96_19405.
- Nicotinate D-ribonucleotide <=> Nicotinate. Nicotinate D-ribonucleotide + Diphosphate + ADP + Orthophosphate <=> Nicotinate + 5-Phospho-alpha-D-ribose 1-diphosphate + ATP + H2O + H+ (R01724, EC 6.3.4.21). Catalysed by nicotinate phosphoribosyltransferase: pncB (KSS96_03680), pncB (KSS96_12835).
- Nicotinate D-ribonucleotide => Nicotinate D-ribonucleoside. Nicotinate D-ribonucleotide + H2O <=> Nicotinate D-ribonucleoside + Orthophosphate (R03346, EC 3.1.3.5). Catalysed by 5'-nucleotidase: KSS96_09025; 5'/3'-nucleotidase: surE (KSS96_07300).
- Deamino-NAD+ => Nicotinate D-ribonucleotide. Deamino-NAD+ + H2O <=> AMP + Nicotinate D-ribonucleotide (R03004, EC 3.6.1.22, 3.6.1.9). Catalysed by NAD+ diphosphatase: nudC (KSS96_13935); nucleoside triphosphate diphosphatase: mazG (KSS96_20835).
- Nicotinamide => Nicotinate. Nicotinamide + H2O <=> Nicotinate + Ammonia (R01268, EC 3.5.1.19). Catalysed by nicotinamidase/pyrazinamidase: KSS96_12830.
- NAD+ => Nicotinamide D-ribonucleotide. NAD+ + H2O <=> AMP + Nicotinamide D-ribonucleotide (R00103, EC 3.6.1.22, 3.6.1.9). Catalysed by NAD+ diphosphatase: nudC; nucleoside triphosphate diphosphatase: mazG.
- Nicotinamide D-ribonucleotide <=> NAD+. ATP + Nicotinamide D-ribonucleotide <=> Diphosphate + NAD+ (R00137, EC 2.7.7.18). Catalysed by nicotinate-nucleotide adenylyltransferase: nadD.
- NAD+ => NADP+. ATP + NAD+ <=> ADP + NADP+ (R00104, EC 2.7.1.23). Catalysed by NAD+ kinase: KSS96_16295.
- NAD+ <=> NADP+. NADPH + NAD+ <=> NADP+ + NADH (R00112, EC 1.6.1.1). Catalysed by NAD(P) transhydrogenase: sthA (KSS96_08470).
- NAD+ <=> NADP+. NADPH + NAD+ + H+ <=> NADP+ + NADH + H+ (R13176, EC 7.1.1.1). Catalysed by proton-translocating NAD(P)+ transhydrogenase subunit alpha: KSS96_01415, KSS96_01420; proton-translocating NAD(P)+ transhydrogenase subunit beta: KSS96_01410.
- Nicotinamide D-ribonucleotide => Nicotinate D-ribonucleotide. Nicotinamide D-ribonucleotide + H2O <=> Nicotinate D-ribonucleotide + Ammonia (R02322, EC 3.5.1.42). Catalysed by nicotinamide-nucleotide amidase: KSS96_06770, KSS96_14390.
- Nicotinamide D-ribonucleotide => Nicotinamide-beta-riboside. Nicotinamide D-ribonucleotide + H2O <=> Nicotinamide-beta-riboside + Orthophosphate (R02323, EC 3.1.3.5). Catalysed by 5'-nucleotidase: KSS96_09025; 5'/3'-nucleotidase: surE.

Compounds on the reference map, across all species:
NAD+; NADP+; Pyruvate; Succinate; L-Aspartate; Glycerone phosphate; Fumarate; Nicotinamide; Propanoate; Succinate semialdehyde; Nicotinate; 4-Aminobutanoate; Nicotinamide D-ribonucleotide; Nicotine; Deamino-NAD+; 2,3-Dimethylmaleate; 6-Hydroxynicotinate; (S)-6-Hydroxynicotine; 2,5-Dihydroxypyridine; Nicotinate D-ribonucleotide; 6-Hydroxypseudooxynicotine; Maleic acid; Maleamate; Methylitaconate; 1-Methylnicotinamide; 2-Methyleneglutarate; (R)-6-Hydroxynicotine; 2,6-Dihydroxypyridine; Nicotinamide-beta-riboside; 2,3,6-Trihydroxypyridine; (2R,3S)-2,3-Dimethylmalate; Quinolinate; 6-Oxo-1,4,5,6-tetrahydronicotinate; Nicotinurate; Iminoaspartate; Nicotinate D-ribonucleoside; N1-Methyl-2-pyridone-5-carboxamide; N1-Methyl-4-pyridone-5-carboxamide; 1-Methylpyrrolinium; 2,6-Dihydroxynicotinate; 2,6-Dihydroxypseudooxynicotine; 4-Methylaminobutyrate; 2,6-Dihydroxy-N-methylmyosmine; Blue pigment; 2-Formylglutarate; (R)-Nicotine; (S)-2-(Hydroxymethyl)glutarate; N-Formylmaleamic acid; 4-Oxo-1-(3-pyridyl)-1-butanone; 3-Succinoylpyridine; 6-Hydroxy-3-succinoylpyridine; Pseudooxynicotine; 3,3'-Bipyridine-2,2',5,5',6,6'-hexol; 5-(N-Methyl-4,5-dihydro-1H-pyrrol-2-yl)pyridin-2-ol; N-Methylmyosmine

Name of this pathway: Nicotinate and nicotinamide metabolism - Pseudomonas asgharzadehiana
KEGG pathway pasg00760
Class: Metabolism > Metabolism of cofactors and vitamins

Modules complete in this genome:
- NAD biosynthesis, aspartate => quinolinate => NAD (M00115)

Related pathways:
- Citrate cycle (TCA cycle); Alanine, aspartate and glutamate metabolism; Tryptophan metabolism; Pyruvate metabolism; C5-Branched dibasic acid metabolism
